Isopentenyl diphosphate biosynthesis via DXP pathway in Budvicia aquatica

Class: Isoprenoid biosynthesis. Proteins placed by automatic annotation (unreviewed entries).

Sub-pathway: isopentenyl diphosphate from 1-deoxy-D-xylulose 5-phosphate
Step 1 of 6: 1-deoxy-D-xylulose-5-phosphate reductoisomerase (EC 1.1.1.267). Genes: dxr (CRN84_23455, A0A2C6DTA9)
  2-C-methyl-D-erythritol 4-phosphate + NADP(+) = 1-deoxy-D-xylulose 5-phosphate + NADPH + H(+) [RHEA:13717]
Step 2 of 6: 2-C-methyl-D-erythritol 4-phosphate cytidylyltransferase (EC 2.7.7.60). Genes: ispD (CRN84_10870, A0A2C6DTW9)
  2-C-methyl-D-erythritol 4-phosphate + CTP + H(+) = 4-CDP-2-C-methyl-D-erythritol + diphosphate [RHEA:13429]
Step 3 of 6: 4-(cytidine 5'-diphospho)-2-C-methyl-D-erythritol kinase (EC 2.7.1.148). Genes: ispE (CRN84_14630, A0A2C6DMP2)
  4-CDP-2-C-methyl-D-erythritol + ATP = 4-CDP-2-C-methyl-D-erythritol 2-phosphate + ADP + H(+) [RHEA:18437]
Step 4 of 6: 2-C-methyl-D-erythritol 2,4-cyclodiphosphate synthase (EC 4.6.1.12). Genes: ispF (CRN84_10875, A0A2C6DF46)
  4-CDP-2-C-methyl-D-erythritol 2-phosphate = 2-C-methyl-D-erythritol 2,4-cyclic diphosphate + CMP [RHEA:23864]
Step 5 of 6: (E)-4-hydroxy-3-methylbut-2-enyl-diphosphate synthase (flavodoxin) (EC 1.17.7.3). Genes: ispG (CRN84_22870, A0A2C6CZ51)
  (2E)-4-hydroxy-3-methylbut-2-enyl diphosphate + oxidized [flavodoxin] + H2O + 2 H(+) = 2-C-methyl-D-erythritol 2,4-cyclic diphosphate + reduced [flavodoxin] [RHEA:43604]
Step 6 of 6: 4-hydroxy-3-methylbut-2-enyl diphosphate reductase (EC 1.17.7.4). Genes: ispH (CRN84_09410, A0A2C6BZI3)
  dimethylallyl diphosphate + 2 oxidized [2Fe-2S]-[ferredoxin] + H2O = (2E)-4-hydroxy-3-methylbut-2-enyl diphosphate + 2 reduced [2Fe-2S]-[ferredoxin] + 2 H(+) [RHEA:24825]
  isopentenyl diphosphate + 2 oxidized [2Fe-2S]-[ferredoxin] + H2O = (2E)-4-hydroxy-3-methylbut-2-enyl diphosphate + 2 reduced [2Fe-2S]-[ferredoxin] + 2 H(+) [RHEA:24488]
